EMBL GEMs Chitinimonas taiwanensis DSM 18899: Polyprenyl Metabolism
Organism: Chitinimonas taiwanensis DSM 18899
3 reactions and 2 genes.
The model file names no subsystems; reactions are grouped by the subsystem or pathway that their identifiers have in BiGG, VMH, KEGG or MetaCyc, so a group may be only a fragment of its pathway.

1. Decaprenyl synthase, EC 2.5.1.91
   Farnesyl diphosphate + 7 Isopentenyl diphosphate → 7 Diphosphate + All trans Decaprenyl diphosphate  (cytosol)
   Genes: WP_072430016.1

2. Undecaprenyl-diphosphate synthase
   Isopentenyl diphosphate + All trans Decaprenyl diphosphate → Diphosphate + Undecaprenyl diphosphate  (cytosol)
   Genes: WP_072430016.1

3. 2C-methyl-D-erythritol 2,4 cyclodiphosphate dehydratase
   2-C-methyl-D-erythritol 2,4-cyclodiphosphate + H+ → 1-hydroxy-2-methyl-2-(E)-butenyl 4-diphosphate + H2O  (cytosol)
   Genes: WP_072427214.1

Genes: WP_072430016.1, WP_072427214.1